7,8-dihydroneopterin triphosphate biosynthesis in Aporhodopirellula sallentina SM41

Class: Cofactor biosynthesis. Proteins placed by automatic annotation (unreviewed entries).

Sub-pathway: 7,8-dihydroneopterin triphosphate from GTP
Step 1 of 1: GTP cyclohydrolase I (EC 3.5.4.16). Genes: folE (RSSM_01115, M5U7N5)
  GTP + H2O = 7,8-dihydroneopterin 3'-triphosphate + formate + H(+) [RHEA:17473]
